Organism: Thauera MZ1T, genome GCF_000021765.1 (Betaproteobacteria); 6 of 6 orthologous groups of one pathway present.

- GdhA, Glutamate dehydrogenase (COG0334; EC 1.4.1.2;EC 1.4.1.4): TMZ1T_RS02180 (WP_004265379.1, 447 aa), TMZ1T_RS05080 (WP_012584804.1, 349 aa), TMZ1T_RS06535 (WP_004309118.1, 436 aa)
- GlnA, Glutamine synthetase (COG0174; EC 6.3.1.2): TMZ1T_RS17660 (WP_004314445.1, 469 aa)
- GltB1, Glutamate synthase domain 1 (COG0067; EC 1.4.1.13): TMZ1T_RS04110 (WP_012584669.1, 1560 aa)
- GltB2, Glutamate synthase domain 2 (COG0069; EC 1.4.1.13): TMZ1T_RS04110 (WP_012584669.1, 1560 aa)
- GltB3, Glutamate synthase domain 3 (COG0070; EC 1.4.1.13): TMZ1T_RS04110 (WP_012584669.1, 1560 aa)
- GltD, NADPH-dependent glutamate synthase small chain (COG0493; EC 1.4.1.13): TMZ1T_RS04115 (WP_004299478.1, 487 aa)

Pathway or system: Glutamine biosynthesis.
